Organism: Bifidobacterium avesanii. Proteins placed by automatic annotation (unreviewed entries).

Member: glucuronate isomerase (EC 5.3.1.12). Genes: uxaC (GFD22_04100, A0A7K3THH2)
  D-glucuronate = D-fructuronate [RHEA:13049]
Member: glucuronate isomerase (EC 5.3.1.12). Genes: uxaC (GFD22_09400, A0A7K3TKB6)
  D-glucuronate = D-fructuronate [RHEA:13049]
  aldehydo-D-galacturonate = keto-D-tagaturonate [RHEA:27702]
Member: mannonate dehydratase (EC 4.2.1.8). Genes: uxuA (GFD22_04110, A0A7K3TGD6)
  D-mannonate = 2-dehydro-3-deoxy-D-gluconate + H2O [RHEA:20097]

Pathway: pentose and glucuronate interconversion (carbohydrate metabolism) in Bifidobacterium avesanii.
